Peptidoglycan biosynthesis in Kaistella chaponensis

Class: Cell wall biogenesis. Proteins placed by automatic annotation (unreviewed entries).

Member: D-alanine--D-alanine ligase (EC 6.3.2.4). Genes: ddl (SAMN05421789_102208, A0A1N7JMH4)
  2 D-alanine + ATP = D-alanyl-D-alanine + ADP + phosphate + H(+) [RHEA:11224]
Member: UDP-N-acetylmuramate dehydrogenase (EC 1.3.1.98). Genes: murB (SAMN05421789_102222, A0A1N7JMW2)
  UDP-N-acetyl-alpha-D-muramate + NADP(+) = UDP-N-acetyl-3-O-(1-carboxyvinyl)-alpha-D-glucosamine + NADPH + H(+) [RHEA:12248]
Member: glutamate racemase (EC 5.1.1.3). Genes: murI (SAMN05421789_101141, A0A1N7J5Y1)
  L-glutamate = D-glutamate [RHEA:12813]
Member: UDP-N-acetylmuramoyl-L-alanine--D-glutamate ligase (EC 6.3.2.9). Genes: murD (SAMN05421789_10593, A0A1N7LGW0)
  UDP-N-acetyl-alpha-D-muramoyl-L-alanine + D-glutamate + ATP = UDP-N-acetyl-alpha-D-muramoyl-L-alanyl-D-glutamate + ADP + phosphate + H(+) [RHEA:16429]
Member: UDP-N-acetylglucosamine 1-carboxyvinyltransferase (EC 2.5.1.7). Genes: murA (SAMN05421789_1174, A0A1N7NRY6)
  phosphoenolpyruvate + UDP-N-acetyl-alpha-D-glucosamine = UDP-N-acetyl-3-O-(1-carboxyvinyl)-alpha-D-glucosamine + phosphate [RHEA:18681]
Member: UDP-N-acetylmuramate--L-alanine ligase (EC 6.3.2.8). Genes: murC (SAMN05421789_10596, A0A1N7LH39), SAMN05421789_105162 (A0A1N7LJS2)
  UDP-N-acetyl-alpha-D-muramate + L-alanine + ATP = UDP-N-acetyl-alpha-D-muramoyl-L-alanine + ADP + phosphate + H(+) [RHEA:23372]
Member: UDP-N-acetylmuramoyl-L-alanyl-D-glutamate--2,6-diaminopimelate ligase (EC 6.3.2.13). Genes: murE (SAMN05421789_10591, A0A1N7LGM6)
  UDP-N-acetyl-alpha-D-muramoyl-L-alanyl-D-glutamate + meso-2,6-diaminopimelate + ATP = UDP-N-acetyl-alpha-D-muramoyl-L-alanyl-gamma-D-glutamyl-meso-2,6-diaminopimelate + ADP + phosphate + H(+) [RHEA:23676]
Member: peptidoglycan glycosyltransferase (EC 2.4.99.28). Genes: mtgA (SAMN05421789_11639, A0A1N7NQA2)
  [GlcNAc-(1->4)-Mur2Ac(oyl-L-Ala-gamma-D-Glu-L-Lys-D-Ala-D-Ala)](n)-di-trans,octa-cis-undecaprenyl diphosphate + beta-D-GlcNAc-(1->4)-Mur2Ac(oyl-L-Ala-gamma-D-Glu-L-Lys-D-Ala-D-Ala)-di-trans,octa-cis-undecaprenyl diphosphate = [GlcNAc-(1->4)-Mur2Ac(oyl-L-Ala-gamma-D-Glu-L-Lys-D-Ala-D-Ala)](n+1)-di-trans,octa-cis-undecaprenyl diphosphate + di-trans,octa-cis-undecaprenyl diphosphate + H(+) [RHEA:23708]
Member: UDP-N-acetylmuramoyl-tripeptide--D-alanyl-D-alanine ligase (EC 6.3.2.10). Genes: murF (SAMN05421789_10670, A0A1N7LTM3)
  D-alanyl-D-alanine + UDP-N-acetyl-alpha-D-muramoyl-L-alanyl-gamma-D-glutamyl-meso-2,6-diaminopimelate + ATP = UDP-N-acetyl-alpha-D-muramoyl-L-alanyl-gamma-D-glutamyl-meso-2,6-diaminopimeloyl-D-alanyl-D-alanine + ADP + phosphate + H(+) [RHEA:28374]
Member: phospho-N-acetylmuramoyl-pentapeptide-transferase (EC 2.7.8.13). Genes: mraY (SAMN05421789_10592, A0A1N7LGW3)
  UDP-N-acetyl-alpha-D-muramoyl-L-alanyl-gamma-D-glutamyl-meso-2,6-diaminopimeloyl-D-alanyl-D-alanine + di-trans,octa-cis-undecaprenyl phosphate = di-trans,octa-cis-undecaprenyl diphospho-N-acetyl-alpha-D-muramoyl-L-alanyl-D-glutamyl-meso-2,6-diaminopimeloyl-D-alanyl-D-alanine + UMP [RHEA:28386]
Member: undecaprenyldiphospho-muramoylpentapeptide beta-N-acetylglucosaminyltransferase (EC 2.4.1.227). Genes: murG (SAMN05421789_10595, A0A1N7LGY6)
  di-trans,octa-cis-undecaprenyl diphospho-N-acetyl-alpha-D-muramoyl-L-alanyl-D-glutamyl-meso-2,6-diaminopimeloyl-D-alanyl-D-alanine + UDP-N-acetyl-alpha-D-glucosamine = di-trans,octa-cis-undecaprenyl diphospho-[N-acetyl-alpha-D-glucosaminyl-(1->4)]-N-acetyl-alpha-D-muramoyl-L-alanyl-D-glutamyl-meso-2,6-diaminopimeloyl-D-alanyl-D-alanine + UDP + H(+) [RHEA:31227]
Other members. Genes: SAMN05421789_10649 (A0A1N7LSU6)
